Protein homeostasis > ubiquitin-proteasome system > ubiquitin-fold protein conjugation > ubiquitin conjugation (ubiquitylation) > ubiquitin-ligase E3 activities > HECT-type E3 ligase activities
Aegilops tauschii, MapMan bin assignment (PLAZA 5.0)

Identifier: 19.2.2.1.4.1
Parent bin: Protein homeostasis > ubiquitin-proteasome system > ubiquitin-fold protein conjugation > ubiquitin conjugation (ubiquitylation) > ubiquitin-ligase E3 activities
Child terms with annotated genes: Protein homeostasis > ubiquitin-proteasome system > ubiquitin-fold protein conjugation > ubiquitin conjugation (ubiquitylation) > ubiquitin-ligase E3 activities > HECT-type E3 ligase activities > monomeric E3 ubiquitin ligase (HECT) (9)

Protein homeostasis > ubiquitin-proteasome system > ubiquitin-fold protein conjugation > ubiquitin conjugation (ubiquitylation) > ubiquitin-ligase E3 activities > HECT-type E3 ligase activities > monomeric E3 ubiquitin ligase (HECT) (9):
AET1Gv20146800, AET1Gv20266700, AET1Gv20690200, AET2Gv20120700, AET4Gv20042200, AET5Gv20304400, AET5Gv20616800, AET6Gv20009600, AET6Gv20010000
